Pathway: Valine, leucine and isoleucine degradation - Leucobacter coleopterorum
KEGG pathway leb00280
Organism: Leucobacter coleopterorum (Prokaryotes > Bacteria > Actinomycetota > Leucobacter)
The steps and any description are KEGG's general ones. This genome's genes are matched to them by orthology.
Only part of this genome's gene assignments is listed here.
Class: Metabolism > Amino acid metabolism

[Reactions]
* L-Leucine <=> 4-Methyl-2-oxopentanoate. L-Leucine + 2-Oxoglutarate <=> 4-Methyl-2-oxopentanoate + L-Glutamate (R01090, EC 2.6.1.42). Catalysed by branched-chain amino acid aminotransferase: G7066_05830.
* 4-Methyl-2-oxopentanoate + Thiamin diphosphate => 3-Methyl-1-hydroxybutyl-ThPP. 4-Methyl-2-oxopentanoate + Thiamin diphosphate <=> 3-Methyl-1-hydroxybutyl-ThPP + CO2 (R07601, EC 1.2.4.4). Catalysed by 2-oxoisovalerate dehydrogenase E1 component subunit alpha: G7066_00440; 2-oxoisovalerate dehydrogenase E1 component subunit beta: G7066_01155.
* 3-Methyl-1-hydroxybutyl-ThPP + Enzyme N6-(lipoyl)lysine <=> [Dihydrolipoyllysine-residue (2-methylpropanoyl)transferase] S-(3-methylbutanoyl)dihydrolipoyllysine + Thiamin diphosphate (R07602, EC 1.2.4.4). Catalysed by 2-oxoisovalerate dehydrogenase E1 component subunit alpha: G7066_00440; 2-oxoisovalerate dehydrogenase E1 component subunit beta: G7066_01155.
* Enzyme N6-(dihydrolipoyl)lysine => Enzyme N6-(lipoyl)lysine. Enzyme N6-(dihydrolipoyl)lysine + NAD+ <=> Enzyme N6-(lipoyl)lysine + NADH + H+ (R07618, EC 1.8.1.4). Catalysed by dihydrolipoyl dehydrogenase: lpdA (G7066_07385).
* 3-Methyl-2-oxobutanoic acid + Thiamin diphosphate => 2-Methyl-1-hydroxypropyl-ThPP. 3-Methyl-2-oxobutanoic acid + Thiamin diphosphate <=> 2-Methyl-1-hydroxypropyl-ThPP + CO2 (R07599, EC 1.2.4.4). Catalysed by 2-oxoisovalerate dehydrogenase E1 component subunit alpha: G7066_00440; 2-oxoisovalerate dehydrogenase E1 component subunit beta: G7066_01155.
* 2-Methyl-1-hydroxypropyl-ThPP + Enzyme N6-(lipoyl)lysine <=> [Dihydrolipoyllysine-residue (2-methylpropanoyl)transferase] S-(2-methylpropanoyl)dihydrolipoyllysine + Thiamin diphosphate (R07600, EC 1.2.4.4). Catalysed by 2-oxoisovalerate dehydrogenase E1 component subunit alpha: G7066_00440; 2-oxoisovalerate dehydrogenase E1 component subunit beta: G7066_01155.
* (S)-3-Methyl-2-oxopentanoic acid + Thiamin diphosphate => 2-Methyl-1-hydroxybutyl-ThPP. (S)-3-Methyl-2-oxopentanoic acid + Thiamin diphosphate <=> 2-Methyl-1-hydroxybutyl-ThPP + CO2 (R07603, EC 1.2.4.4). Catalysed by 2-oxoisovalerate dehydrogenase E1 component subunit alpha: G7066_00440; 2-oxoisovalerate dehydrogenase E1 component subunit beta: G7066_01155.
* Enzyme N6-(lipoyl)lysine + 2-Methyl-1-hydroxybutyl-ThPP => [Dihydrolipoyllysine-residue (2-methylpropanoyl)transferase] S-(2-methylbutanoyl)dihydrolipoyllysine + Thiamin diphosphate. 2-Methyl-1-hydroxybutyl-ThPP + Enzyme N6-(lipoyl)lysine <=> [Dihydrolipoyllysine-residue (2-methylpropanoyl)transferase] S-(2-methylbutanoyl)dihydrolipoyllysine + Thiamin diphosphate (R07604, EC 1.2.4.4). Catalysed by 2-oxoisovalerate dehydrogenase E1 component subunit alpha: G7066_00440; 2-oxoisovalerate dehydrogenase E1 component subunit beta: G7066_01155.
* 2-Methylacetoacetyl-CoA => Propanoyl-CoA + Acetyl-CoA. Propanoyl-CoA + Acetyl-CoA <=> CoA + 2-Methylacetoacetyl-CoA (R00927, EC 2.3.1.16). Catalysed by acetyl-CoA acyltransferase: G7066_07305.
* Acetyl-CoA <=> Acetoacetyl-CoA. 2 Acetyl-CoA <=> CoA + Acetoacetyl-CoA (R00238, EC 2.3.1.16, 2.3.1.9). Catalysed by acetyl-CoA C-acetyltransferase: G7066_01835; acetyl-CoA acyltransferase: G7066_07305.
* L-Valine <=> 3-Methyl-2-oxobutanoic acid. L-Valine + 2-Oxoglutarate <=> 3-Methyl-2-oxobutanoic acid + L-Glutamate (R01214, EC 2.6.1.42). Catalysed by branched-chain amino acid aminotransferase: G7066_05830.
* 2-Methyl-3-oxopropanoate => Propanoyl-CoA. 2-Methyl-3-oxopropanoate + CoA + NAD+ <=> Propanoyl-CoA + CO2 + NADH + H+ (R00922, EC 1.2.1.27). Catalysed by malonate-semialdehyde dehydrogenase (acetylating) / methylmalonate-semialdehyde dehydrogenase: G7066_00560.
* L-Isoleucine <=> (S)-3-Methyl-2-oxopentanoic acid. L-Isoleucine + 2-Oxoglutarate <=> (S)-3-Methyl-2-oxopentanoic acid + L-Glutamate (R02199, EC 2.6.1.42). Catalysed by branched-chain amino acid aminotransferase: G7066_05830.
* L-3-Aminoisobutanoate <=> (S)-Methylmalonate semialdehyde. L-3-Aminoisobutanoate + 2-Oxoglutarate <=> (S)-Methylmalonate semialdehyde + L-Glutamate (R04188, EC 2.6.1.22). Catalysed by 4-aminobutyrate aminotransferase / (S)-3-amino-2-methylpropionate transaminase / 5-aminovalerate transaminase: gabT (G7066_08265).
